# Arginine biosynthesis - Sulfurihydrogenibium sp. YO3AOP1
KEGG pathway sul00220
Organism: Sulfurihydrogenibium sp. YO3AOP1 (Prokaryotes > Bacteria > Aquificota > Sulfurihydrogenibium)
Projected from a reference pathway through KEGG orthologs, so not all of it need apply to this organism.
Class: Metabolism > Amino acid metabolism

## Ornithine biosynthesis, glutamate => ornithine (module M00028, complete in this genome)
(1) L-Glutamate => N-Acetyl-L-glutamate. Acetyl-CoA + L-Glutamate <=> CoA + N-Acetyl-L-glutamate (R00259, EC 2.3.1.1). Catalysed by amino-acid N-acetyltransferase: SYO3AOP1_0115; glutamate N-acetyltransferase / amino-acid N-acetyltransferase: SYO3AOP1_0775.
(2) N-Acetyl-L-glutamate => N-Acetyl-L-glutamate 5-phosphate. ATP + N-Acetyl-L-glutamate <=> ADP + N-Acetyl-L-glutamate 5-phosphate (R02649, EC 2.7.2.8). Catalysed by acetylglutamate kinase: SYO3AOP1_0415.
(3) N-Acetyl-L-glutamate 5-phosphate => N-Acetyl-L-glutamate 5-semialdehyde. N-Acetyl-L-glutamate 5-semialdehyde + Orthophosphate + NADP+ <=> N-Acetyl-L-glutamate 5-phosphate + NADPH + H+ (R03443, EC 1.2.1.38). Catalysed by N-acetyl-gamma-glutamyl-phosphate reductase: SYO3AOP1_1731.
(4) N-Acetyl-L-glutamate 5-semialdehyde => N-Acetylornithine. N-Acetylornithine + 2-Oxoglutarate <=> N-Acetyl-L-glutamate 5-semialdehyde + L-Glutamate (R02283, EC 2.6.1.11). Catalysed by acetylornithine/N-succinyldiaminopimelate aminotransferase: SYO3AOP1_1094.
(5) N-Acetylornithine <=> L-Ornithine. N-Acetylornithine + L-Glutamate <=> L-Ornithine + N-Acetyl-L-glutamate (R02282, EC 2.3.1.35). Catalysed by glutamate N-acetyltransferase / amino-acid N-acetyltransferase: SYO3AOP1_0775.

## Arginine biosynthesis, ornithine => arginine (module M00844, complete in this genome)
(1) Carbamoyl phosphate + L-Ornithine => L-Citrulline. Carbamoyl phosphate + L-Ornithine <=> Orthophosphate + L-Citrulline (R01398, EC 2.1.3.3). Catalysed by ornithine carbamoyltransferase: SYO3AOP1_0540.
(2) L-Citrulline + L-Aspartate => N-(L-Arginino)succinate. ATP + L-Citrulline + L-Aspartate <=> AMP + Diphosphate + N-(L-Arginino)succinate (R01954, EC 6.3.4.5). Catalysed by argininosuccinate synthase: SYO3AOP1_1335.
(3) N-(L-Arginino)succinate => L-Arginine + Fumarate. N-(L-Arginino)succinate <=> Fumarate + L-Arginine (R01086, EC 4.3.2.1). Catalysed by argininosuccinate lyase: SYO3AOP1_0123.

## Ornithine-ammonia cycle (module M00978, partly present)
(1) Ammonia => L-Glutamine. ATP + L-Glutamate + Ammonia <=> ADP + Orthophosphate + L-Glutamine (R00253, EC 6.3.1.2). Catalysed by glutamine synthetase: SYO3AOP1_1073.
(2) L-Glutamine => Carbamoyl phosphate. 2 ATP + L-Glutamine + HCO3- + H2O <=> 2 ADP + Orthophosphate + L-Glutamate + Carbamoyl phosphate (R00575, EC 6.3.5.5). Catalysed by carbamoyl-phosphate synthase large subunit: SYO3AOP1_0243, SYO3AOP1_0583; carbamoyl-phosphate synthase small subunit: SYO3AOP1_1361.
(3) Carbamoyl phosphate => L-Citrulline. Reaction R01398 (SYO3AOP1_0540), as in step 1 of module M00844.
(4) L-Citrulline => N-(L-Arginino)succinate. Reaction R01954 (SYO3AOP1_1335), as in step 2 of module M00844.
(5) N-(L-Arginino)succinate => L-Arginine. Reaction R01086 (SYO3AOP1_0123), as in step 3 of module M00844.
(6) L-Arginine => CO2 + Ammonia. Reaction R13308. No gene is listed for this step.

## Further reactions
* L-Glutamine => Ammonia. L-Glutamine + H2O <=> L-Glutamate + Ammonia (R00256, EC 3.5.1.2, 6.3.5.5). Catalysed by carbamoyl-phosphate synthase large subunit: SYO3AOP1_0243, SYO3AOP1_0583; carbamoyl-phosphate synthase small subunit: SYO3AOP1_1361; phosphoribosylformylglycinamidine synthase subunit PurQ / glutaminase: SYO3AOP1_1734.
* 2-Oxoglutarate => L-Glutamate. L-Aspartate + 2-Oxoglutarate <=> Oxaloacetate + L-Glutamate (R00355, EC 2.6.1.1). Catalysed by aspartate aminotransferase: SYO3AOP1_0388.

## Modules complete in this genome
* Ornithine biosynthesis, glutamate => ornithine (M00028)
* Arginine biosynthesis, ornithine => arginine (M00844)
